A KEGG organism pathway
Organism: Gordonia otitidis (Prokaryotes > Bacteria > Actinomycetota > Gordonia)
The steps and any description are KEGG's general ones. This genome's genes are matched to them by orthology.

[Reaction sequence 1]
1. 5-Phospho-alpha-D-ribose 1-diphosphate <=> 1-(5-Phospho-D-ribosyl)-ATP. 1-(5-Phospho-D-ribosyl)-ATP + Diphosphate <=> ATP + 5-Phospho-alpha-D-ribose 1-diphosphate (R01071, EC 2.4.2.17). Catalysed by ATP phosphoribosyltransferase: hisG (LK459_21540).
2. 1-(5-Phospho-D-ribosyl)-ATP => Phosphoribosyl-AMP. 1-(5-Phospho-D-ribosyl)-ATP + H2O <=> Phosphoribosyl-AMP + Diphosphate (R04035, EC 3.6.1.31). Catalysed by phosphoribosyl-ATP pyrophosphohydrolase: LK459_21545.
3. Phosphoribosyl-AMP => 5-(5-Phospho-D-ribosylaminoformimino)-1-(5-phosphoribosyl)-imidazole-4-carboxamide. Phosphoribosyl-AMP + H2O <=> 5-(5-Phospho-D-ribosylaminoformimino)-1-(5-phosphoribosyl)-imidazole-4-carboxamide (R04037, EC 3.5.4.19). Catalysed by phosphoribosyl-AMP cyclohydrolase: hisI (LK459_19730).
4. 5-(5-Phospho-D-ribosylaminoformimino)-1-(5-phosphoribosyl)-imidazole-4-carboxamide <=> N-(5'-Phospho-D-1'-ribulosylformimino)-5-amino-1-(5''-phospho-D-ribosyl)-4-imidazolecarboxamide (R04640, EC 5.3.1.16). Catalysed by phosphoribosyl isomerase A: priA (LK459_19715).
5. N-(5'-Phospho-D-1'-ribulosylformimino)-5-amino-1-(5''-phospho-D-ribosyl)-4-imidazolecarboxamide => D-erythro-1-(Imidazol-4-yl)glycerol 3-phosphate. N-(5'-Phospho-D-1'-ribulosylformimino)-5-amino-1-(5''-phospho-D-ribosyl)-4-imidazolecarboxamide + L-Glutamine <=> D-erythro-1-(Imidazol-4-yl)glycerol 3-phosphate + 1-(5'-Phosphoribosyl)-5-amino-4-imidazolecarboxamide + L-Glutamate (R04558, EC 4.3.2.10). Catalysed by imidazole glycerol-phosphate synthase subunit HisF: hisF (LK459_19725); imidazole glycerol-phosphate synthase subunit HisH: hisH (LK459_19705).
6. D-erythro-1-(Imidazol-4-yl)glycerol 3-phosphate => 3-(Imidazol-4-yl)-2-oxopropyl phosphate. D-erythro-1-(Imidazol-4-yl)glycerol 3-phosphate <=> 3-(Imidazol-4-yl)-2-oxopropyl phosphate + H2O (R03457, EC 4.2.1.19). Catalysed by imidazoleglycerol-phosphate dehydratase: hisB (LK459_19700).
7. 3-(Imidazol-4-yl)-2-oxopropyl phosphate <=> L-Histidinol phosphate. L-Histidinol phosphate + 2-Oxoglutarate <=> 3-(Imidazol-4-yl)-2-oxopropyl phosphate + L-Glutamate (R03243, EC 2.6.1.9). Catalysed by histidinol-phosphate aminotransferase: hisC (LK459_07315), LK459_12900, cobC (LK459_19005), LK459_19695.
8. L-Histidinol phosphate => L-Histidinol. L-Histidinol phosphate + H2O <=> L-Histidinol + Orthophosphate (R03013, EC 3.1.3.15). Catalysed by histidinol-phosphatase: hisN (LK459_17090).
9. L-Histidinol => L-Histidinal. L-Histidinol + NAD+ <=> L-Histidinal + NADH + H+ (R03012, EC 1.1.1.23). Catalysed by histidinol dehydrogenase: hisD (LK459_19690).
10. L-Histidinal => L-Histidine. L-Histidinal + H2O + NAD+ <=> L-Histidine + NADH + H+ (R01163, EC 1.1.1.23). Catalysed by histidinol dehydrogenase: hisD.

[Further reactions]
* L-Histidine => Hercynine. L-Histidine + 3 S-Adenosyl-L-methionine + H+ <=> Hercynine + 3 S-Adenosyl-L-homocysteine (R01169, EC 2.1.1.44). Catalysed by L-histidine Nalpha-methyltransferase: egtD (LK459_06365).
* S-(Hercyn-2-yl)-L-cysteine S-oxide => Ergothioneine. S-(Hercyn-2-yl)-L-cysteine S-oxide + Reduced acceptor <=> Ergothioneine + Pyruvate + Ammonia + Acceptor (R11023, EC 4.4.1.36). Catalysed by hercynylcysteine S-oxide lyase: LK459_09470.
* Imidazole-4-acetaldehyde => Imidazole-4-acetate. Imidazole-4-acetaldehyde + NAD+ + H2O <=> Imidazole-4-acetate + NADH + H+ (R04065, EC 1.2.1.3). Catalysed by aldehyde dehydrogenase (NAD+): LK459_02720, LK459_13955, LK459_15330.

The pathway described above: Histidine metabolism - Gordonia otitidis
KEGG pathway goi00340
Class: Metabolism > Amino acid metabolism

[Modules complete in this genome]
* Histidine biosynthesis, PRPP => histidine (M00026)
